PSME_00050136 targets
Pseudotsuga menziesii, PlantRegMap

Method: promoter scan with the factor's binding motif, no further support

Genes with the motif in their promoter (392):
PSME_00010118, PSME_00019091, PSME_00034781, PSME_00040679, PSME_00055305, PSME_00013201, PSME_00026379, PSME_00051337, PSME_00034689, PSME_00051449, PSME_00037246, PSME_00041669, PSME_00025723, PSME_00012085, PSME_00040075, PSME_00019729, PSME_00002628, PSME_00042791, PSME_00025743, PSME_00001188, PSME_00043777, PSME_00022324, PSME_00026055, PSME_00051406, PSME_00030736,
PSME_00044022, PSME_00056941, PSME_00012442, PSME_00050151, PSME_00014779, PSME_00011845, PSME_00032247, PSME_00036833, PSME_00008959, PSME_00042161, PSME_00028197, PSME_00001726, PSME_00032437, PSME_00049286, PSME_00000777, PSME_00051986, PSME_00025702, PSME_00001060, PSME_00031477, PSME_00038849, PSME_00026252, PSME_00021781, PSME_00023327, PSME_00041582, PSME_00011937,
PSME_00050601, PSME_00041316, PSME_00050617, PSME_00050028, PSME_00049535, PSME_00055961, PSME_00010360, PSME_00022839, PSME_00026820, PSME_00040146, PSME_00024264, PSME_00001288, PSME_00009689, PSME_00023784, PSME_00018692, PSME_00019159, PSME_00045382, PSME_00015148, PSME_00040666, PSME_00042786, PSME_00047254, PSME_00053918, PSME_00051568, PSME_00003209, PSME_00020928,
PSME_00035391, PSME_00054443, PSME_00024699, PSME_00011955, PSME_00009210, PSME_00041799, PSME_00011503, PSME_00031426, PSME_00038283, PSME_00006371, PSME_00006428, PSME_00037327, PSME_00020206, PSME_00054179, PSME_00053937, PSME_00034254, PSME_00027277, PSME_00041619, PSME_00020286, PSME_00033183, PSME_00001348, PSME_00036140, PSME_00007374, PSME_00006044, PSME_00002257,
PSME_00008774, PSME_00056054, PSME_00029216, PSME_00005732, PSME_00002222, PSME_00049195, PSME_00011657, PSME_00036307, PSME_00021904, PSME_00044076, PSME_00045911, PSME_00026158, PSME_00036270, PSME_00028168, PSME_00015433, PSME_00032411, PSME_00002417, PSME_00027081, PSME_00037857, PSME_00039989, PSME_00045036, PSME_00053861, PSME_00048820, PSME_00003952, PSME_00005300,
PSME_00015164, PSME_00013222, PSME_00047494, PSME_00015834, PSME_00057170, PSME_00018496, PSME_00012883, PSME_00006764, PSME_00041843, PSME_00021875, PSME_00015948, PSME_00008783, PSME_00034359, PSME_00026987, PSME_00036403, PSME_00027359, PSME_00046906, PSME_00048218, PSME_00033729, PSME_00025742, PSME_00040861, PSME_00039255, PSME_00015103, PSME_00043978, PSME_00009931,
PSME_00007344, PSME_00028233, PSME_00024787, PSME_00017800, PSME_00021897, PSME_00029403, PSME_00032101, PSME_00051954, PSME_00002216, PSME_00014798, PSME_00048807, PSME_00050073, PSME_00028981, PSME_00030961, PSME_00014618, PSME_00043641, PSME_00016348, PSME_00014121, PSME_00031209, PSME_00014184, PSME_00013934, PSME_00050746, PSME_00034678, PSME_00016511, PSME_00014617,
PSME_00012372, PSME_00020563, PSME_00022758, PSME_00008781, PSME_00046692, PSME_00017704, PSME_00013328, PSME_00038062, PSME_00007851, PSME_00043733, PSME_00041529, PSME_00037746, PSME_00007375, PSME_00015104, PSME_00034436, PSME_00012705, PSME_00045671, PSME_00003651, PSME_00014724, PSME_00002327, PSME_00011619, PSME_00032697, PSME_00030532, PSME_00016799, PSME_00027360,
PSME_00047853, PSME_00002765, PSME_00016268, PSME_00021158, PSME_00002440, PSME_00040998, PSME_00048353, PSME_00020936, PSME_00010212, PSME_00012365, PSME_00032549, PSME_00001460, PSME_00003094, PSME_00026296, PSME_00003744, PSME_00022334, PSME_00034976, PSME_00036198, PSME_00016223, PSME_00028155, PSME_00037563, PSME_00030642, PSME_00025591, PSME_00042165, PSME_00044084,
PSME_00036738, PSME_00055061, PSME_00011964, PSME_00010109, PSME_00024451, PSME_00021113, PSME_00009283, PSME_00037116, PSME_00031929, PSME_00016342, PSME_00037287, PSME_00025744, PSME_00016163, PSME_00042493, PSME_00018232, PSME_00027689, PSME_00034666, PSME_00026920, PSME_00018704, PSME_00026794, PSME_00014159, PSME_00005556, PSME_00045151, PSME_00020273, PSME_00011131,
PSME_00036640, PSME_00044236, PSME_00013701, PSME_00051433, PSME_00044912, PSME_00038217, PSME_00024325, PSME_00026046, PSME_00019943, PSME_00040386, PSME_00030868, PSME_00052499, PSME_00004542, PSME_00044146, PSME_00044347, PSME_00028766, PSME_00025364, PSME_00002757, PSME_00055689, PSME_00001029, PSME_00003773, PSME_00020165, PSME_00039920, PSME_00027086, PSME_00006350,
PSME_00015434, PSME_00043326, PSME_00042760, PSME_00008386, PSME_00002754, PSME_00002804, PSME_00023244, PSME_00025374, PSME_00038224, PSME_00009833, PSME_00021126, PSME_00025751, PSME_00033676, PSME_00046513, PSME_00052544, PSME_00029905, PSME_00052045, PSME_00047055, PSME_00014851, PSME_00055433, PSME_00002603, PSME_00020395, PSME_00021894, PSME_00041670, PSME_00049874,
PSME_00016972, PSME_00053904, PSME_00003406, PSME_00038850, PSME_00020162, PSME_00013855, PSME_00001111, PSME_00052604, PSME_00041423, PSME_00056153, PSME_00002808, PSME_00043094, PSME_00006324, PSME_00001568, PSME_00039719, PSME_00021336, PSME_00032225, PSME_00041947, PSME_00021114, PSME_00042826, PSME_00053573, PSME_00000372, PSME_00045156, PSME_00047951, PSME_00015430,
PSME_00015982, PSME_00012340, PSME_00028013, PSME_00050842, PSME_00001110, PSME_00046405, PSME_00056407, PSME_00044572, PSME_00001340, PSME_00018573, PSME_00054622, PSME_00009818, PSME_00020868, PSME_00032824, PSME_00000648, PSME_00022723, PSME_00035159, PSME_00037449, PSME_00013584, PSME_00014422, PSME_00054498, PSME_00002825, PSME_00039609, PSME_00023695, PSME_00035161,
PSME_00040749, PSME_00019608, PSME_00041868, PSME_00033468, PSME_00051204, PSME_00055073, PSME_00003261, PSME_00000152, PSME_00012001, PSME_00051838, PSME_00001672, PSME_00015751, PSME_00044825, PSME_00052873, PSME_00008562, PSME_00001017, PSME_00018891, PSME_00019019, PSME_00044058, PSME_00025745, PSME_00056104, PSME_00001449, PSME_00023962, PSME_00043776, PSME_00034807,
PSME_00011378, PSME_00050485, PSME_00022280, PSME_00020676, PSME_00054268, PSME_00003739, PSME_00050950, PSME_00017489, PSME_00002528, PSME_00048777, PSME_00023571, PSME_00056209, PSME_00024239, PSME_00022167, PSME_00020285, PSME_00055775, PSME_00039295
